Protein export - Macrococcoides canis
KEGG pathway mcak03060
Organism: Macrococcoides canis (Prokaryotes > Bacteria > Bacilli > Macrococcoides)
Genes are placed on KEGG's reference pathway by orthology. The organism may not use every step.
Class: Genetic Information Processing > Folding, sorting and degradation

Genes:
MCCS_03400: preprotein translocase subunit SecY [K03076]
MCCS_23370: preprotein translocase subunit SecY [K03076]
MCCS_24250: preprotein translocase subunit SecE [K03073]
MCCS_07340: preprotein translocase subunit SecG [K03075]
MCCS_16150: bifunctional preprotein translocase subunit SecD/SecF [K12257]
MCCS_16160: preprotein translocase subunit YajC [K03210]
misCB (MCCS_21420): Membrane protein insertase MisCB precursor [K03217]
yidC (MCCS_22560): Membrane protein insertase YidC precursor [K03217]
MCCS_07080: preprotein translocase subunit SecA [K03070; EC 7.4.2.8]
MCCS_23330: preprotein translocase subunit SecA [K03070; EC 7.4.2.8]
ffh (MCCS_10600): Signal recognition particle protein [K03106; EC 3.6.5.4]
MCCS_25110: Bacterial large signal recognition particle RNA [K01983]
ftsY (MCCS_10580): Signal recognition particle receptor FtsY [K03110]
tatAy (MCCS_22240): Sec-independent protein translocase protein TatAy [K03116]
tatC2 (MCCS_22230): Sec-independent protein translocase protein TatCy [K03118]
spsB_1 (MCCS_08090): Signal peptidase IB [K03100; EC 3.4.21.89]
spsB_2 (MCCS_10170): Signal peptidase IB [K03100; EC 3.4.21.89]
lspA (MCCS_09950): Lipoprotein signal peptidase [K03101; EC 3.4.23.36]
